One subsystem of MERGEMODELS (hanpo-GEM), a genome-scale metabolic model of Ogataea polymorpha: 20 reactions and 10 genes.

- (2S)-2-isopropyl-3-oxosuccinate + H+ → 4-methyl-2-oxopentanoate + carbon dioxide in the mitochondrion. 2-oxo-4-methyl-3-carboxypentanoate decarboxylation (EC 2.6.1.42), encoded by Hanpo2_15169. Included by getModelFromHomology
- 2-oxoglutarate + L-leucine ⇌ 4-methyl-2-oxopentanoate + L-glutamate in the mitochondrion. leucine transaminase (EC 2.6.1.42), encoded by Hanpo2_15169. Included by getModelFromHomology
- 2-oxoglutarate + L-isoleucine ⇌ (S)-3-methyl-2-oxopentanoate + L-glutamate in the mitochondrion. isoleucine transaminase (EC 2.6.1.42), encoded by Hanpo2_15169. Included by getModelFromHomology
- 2-oxoglutarate + L-valine ⇌ 3-methyl-2-oxobutanoate + L-glutamate in the mitochondrion. valine transaminase, mitochondiral (EC 2.6.1.42), encoded by Hanpo2_15169. Included by getModelFromHomology
- 3-methyl-2-oxobutanoate + acetyl-CoA + H2O → 2-isopropylmalate + coenzyme A + H+ in the mitochondrion. 2-isopropylmalate synthase (EC 2.3.3.13), encoded by Hanpo2_17174 or Hanpo2_95776. Included by getModelFromHomology
- (2R,3S)-3-isopropylmalate ⇌ 2-isopropylmaleic acid + H2O in the cytoplasm. 3-isopropylmalate dehydratase (EC 4.2.1.33), encoded by Hanpo2_81353. Included by getModelFromHomology
- 2-isopropylmaleic acid + H2O ⇌ 2-isopropylmalate in the cytoplasm. 2-isopropylmalate hydratase (EC 4.2.1.33), encoded by Hanpo2_81353. Included by getModelFromHomology
- (2R,3S)-3-isopropylmalate + NAD → (2S)-2-isopropyl-3-oxosuccinate + H+ + NADH in the cytoplasm. 3-isopropylmalate dehydrogenase (EC 1.1.1.85), encoded by Hanpo2_17429. Included by getModelFromHomology
- (2S)-2-isopropyl-3-oxosuccinate + H+ → 4-methyl-2-oxopentanoate + carbon dioxide in the cytoplasm. 2-oxo-4-methyl-3-carboxypentanoate decarboxylation (EC 2.6.1.42), encoded by Hanpo2_15169. Included by getModelFromHomology
- 2-oxoglutarate + L-leucine ⇌ 4-methyl-2-oxopentanoate + L-glutamate in the cytoplasm. leucine transaminase (EC 2.6.1.42), encoded by Hanpo2_15169. Included by getModelFromHomology
- 2-oxoglutarate + L-isoleucine ⇌ (S)-3-methyl-2-oxopentanoate + L-glutamate in the cytoplasm. isoleucine transaminase (EC 2.6.1.42), encoded by Hanpo2_15169. Included by getModelFromHomology
- 2-oxoglutarate + L-valine ⇌ 3-methyl-2-oxobutanoate + L-glutamate in the cytoplasm. valine transaminase (EC 2.6.1.42), encoded by Hanpo2_15169. Included by getModelFromHomology
- 3-methyl-2-oxobutanoate + acetyl-CoA + H2O → 2-isopropylmalate + coenzyme A + H+ in the cytoplasm. 2-isopropylmalate synthase (EC 2.3.3.13), encoded by Hanpo2_17174 or Hanpo2_95776 or Hanpo2_17174 or Hanpo2_95776. Included by getModelFromHomology
- H+ + 2 pyruvate → 2-acetyllactic acid + carbon dioxide in the mitochondrion. acetolactate synthase (EC 2.2.1.6), encoded by (Hanpo2_15610 and Hanpo2_15448) or Hanpo2_15448. Included by getModelFromHomology
- 2-acetyllactic acid + H+ + NADPH → (R)-2,3-dihydroxy-3-methylbutanoate + NADP(+) in the mitochondrion. acetohydroxy acid isomeroreductase (EC 1.1.1.86), encoded by Hanpo2_44799. Included by getModelFromHomology
- (R)-2,3-dihydroxy-3-methylbutanoate → 3-methyl-2-oxobutanoate + H2O in the mitochondrion. dihydroxy-acid dehydratase (2,3-dihydroxy-3-methylbutanoate) (EC 4.2.1.9), encoded by Hanpo2_103051. Included by getModelFromHomology
- L-threonine → 2-oxobutanoate + ammonium in the mitochondrion. L-threonine deaminase (EC 4.3.1.19), encoded by Hanpo2_15860. Included by getModelFromHomology
- 2-oxobutanoate + H+ + pyruvate → (S)-2-acetyl-2-hydroxybutanoate + carbon dioxide in the mitochondrion. 2-aceto-2-hydroxybutanoate synthase (EC 2.2.1.6), encoded by (Hanpo2_15610 and Hanpo2_15448) or Hanpo2_15448. Included by getModelFromHomology
- (S)-2-acetyl-2-hydroxybutanoate + H+ + NADPH → (2R,3R)-2,3-dihydroxy-3-methylpentanoate + NADP(+) in the mitochondrion. ketol-acid reductoisomerase (2-aceto-2-hydroxybutanoate) (EC 1.1.1.86), encoded by Hanpo2_44799. Included by getModelFromHomology
- (2R,3R)-2,3-dihydroxy-3-methylpentanoate → (S)-3-methyl-2-oxopentanoate + H2O in the mitochondrion. dihydroxy-acid dehydratase (2,3-dihydroxy-3-methylpentanoate) (EC 4.2.1.9), encoded by Hanpo2_103051. Included by getModelFromHomology

Genes: Hanpo2_15610, Hanpo2_15448, Hanpo2_81353, Hanpo2_17174, Hanpo2_95776, Hanpo2_15169, Hanpo2_17429, Hanpo2_44799, Hanpo2_103051, Hanpo2_15860

Subsystem: Valine, leucine and isoleucine biosynthesis